Organism: Bifidobacterium dolichotidis. Proteins placed by automatic annotation (unreviewed entries).

Sub-pathway: UDP-alpha-D-glucuronate from UDP-alpha-D-glucose
Step 1 of 1: UDP-glucose 6-dehydrogenase (EC 1.1.1.22). Genes: D2E26_0089 (A0A430FRM3)
  UDP-alpha-D-glucose + 2 NAD(+) + H2O = UDP-alpha-D-glucuronate + 2 NADH + 3 H(+) [RHEA:23596]

Pathway: UDP-alpha-D-glucuronate biosynthesis (nucleotide-sugar biosynthesis) in Bifidobacterium dolichotidis.
